L-histidine biosynthesis in Georgenia yuyongxinii

Class: Amino-acid biosynthesis. Proteins placed by automatic annotation (unreviewed entries).

Sub-pathway: L-histidine from 5-phospho-alpha-D-ribose 1-diphosphate
Step 1 of 9: ATP phosphoribosyltransferase (EC 2.4.2.17). Genes: hisG (FJ693_03595, A0A552WVL5)
  1-(5-phospho-beta-D-ribosyl)-ATP + diphosphate = 5-phospho-alpha-D-ribose 1-diphosphate + ATP [RHEA:18473]
Step 2 of 9: phosphoribosyl-ATP diphosphatase (EC 3.6.1.31). Genes: hisE (FJ693_03590, A0A552WVF0)
  1-(5-phospho-beta-D-ribosyl)-ATP + H2O = 1-(5-phospho-beta-D-ribosyl)-5'-AMP + diphosphate + H(+) [RHEA:22828]
Step 3 of 9: phosphoribosyl-AMP cyclohydrolase (EC 3.5.4.19); phosphoribosyl-ATP diphosphatase (EC 3.6.1.31). Genes: hisI (FJ693_06325, A0A552WTP3)
  1-(5-phospho-beta-D-ribosyl)-5'-AMP + H2O = 1-(5-phospho-beta-D-ribosyl)-5-[(5-phospho-beta-D-ribosylamino)methylideneamino]imidazole-4-carboxamide [RHEA:20049]
  1-(5-phospho-beta-D-ribosyl)-ATP + H2O = 1-(5-phospho-beta-D-ribosyl)-5'-AMP + diphosphate + H(+) [RHEA:22828]
Step 4 of 9: 1-(5-phosphoribosyl)-5-[(5-phosphoribosylamino)methylideneamino]imidazole-4-carboxamide isomerase (EC 5.3.1.16). Genes: priA (FJ693_11775, A0A552WQA0)
  1-(5-phospho-beta-D-ribosyl)-5-[(5-phospho-beta-D-ribosylamino)methylideneamino]imidazole-4-carboxamide = 5-[(5-phospho-1-deoxy-D-ribulos-1-ylimino)methylamino]-1-(5-phospho-beta-D-ribosyl)imidazole-4-carboxamide [RHEA:15469]
Step 5 of 9: imidazole glycerol-phosphate synthase (EC 4.3.2.10). Genes: hisF (FJ693_06335, A0A552WV56)
  5-[(5-phospho-1-deoxy-D-ribulos-1-ylimino)methylamino]-1-(5-phospho-beta-D-ribosyl)imidazole-4-carboxamide + L-glutamine = D-erythro-1-(imidazol-4-yl)glycerol 3-phosphate + 5-amino-1-(5-phospho-beta-D-ribosyl)imidazole-4-carboxamide + L-glutamate + H(+) [RHEA:24793]
Step 5 of 9: imidazole glycerol-phosphate synthase (EC 4.3.2.10); glutaminase (EC 3.5.1.2). Genes: hisH (FJ693_11770, A0A552WQ41)
  5-[(5-phospho-1-deoxy-D-ribulos-1-ylimino)methylamino]-1-(5-phospho-beta-D-ribosyl)imidazole-4-carboxamide + L-glutamine = D-erythro-1-(imidazol-4-yl)glycerol 3-phosphate + 5-amino-1-(5-phospho-beta-D-ribosyl)imidazole-4-carboxamide + L-glutamate + H(+) [RHEA:24793]
  L-glutamine + H2O = L-glutamate + NH4(+) [RHEA:15889]
Step 6 of 9: imidazoleglycerol-phosphate dehydratase (EC 4.2.1.19). Genes: hisB (FJ693_11760, A0A552WQ46)
  D-erythro-1-(imidazol-4-yl)glycerol 3-phosphate = 3-(imidazol-4-yl)-2-oxopropyl phosphate + H2O [RHEA:11040]
Step 7 of 9: histidinol-phosphate transaminase (EC 2.6.1.9). Genes: hisC (FJ693_11755, A0A552WQC0)
  L-histidinol phosphate + 2-oxoglutarate = 3-(imidazol-4-yl)-2-oxopropyl phosphate + L-glutamate [RHEA:23744]
Step 8 of 9: histidinol-phosphatase (EC 3.1.3.15). Genes: hisN (FJ693_15200, A0A552WMN8)
  L-histidinol phosphate + H2O = L-histidinol + phosphate [RHEA:14465]
Step 9 of 9: histidinol dehydrogenase (EC 1.1.1.23). Genes: hisD (FJ693_11735, A0A552WQ47)
  L-histidinol + 2 NAD(+) + H2O = L-histidine + 2 NADH + 3 H(+) [RHEA:20641]
